Protein modification > phosphorylation > AGC protein kinase superfamily > protein kinase (MAST)
Zea mays, MapMan bin assignment (MapMan store resource 537)

Identifier: 18.4.6.1
Parent bin: Protein modification > phosphorylation > AGC protein kinase superfamily

Genes assigned to this bin (5):
- LOC103643892 (putative serine/threonine protein kinase IREH1)
- Zm00001d013434
- LOC100383454 (putative AGC protein kinase family protein)
- Zm00001d013435
- LOC103650276 (probable serine/threonine protein kinase IRE)
